Cationic antimicrobial peptide (CAMP) resistance - Mangrovimonas sp. YM274
KEGG pathway mang01503
Organism: Mangrovimonas sp. YM274 (Prokaryotes > Bacteria > Bacteroidota > Mangrovimonas)
Derived from the reference map by orthology, which does not show that the pathway is active here.
Class: Human Diseases > Drug resistance: antimicrobial

Interactions and regulation (reference wiring, genes placed by orthology)
Key: -> activation, -| inhibition, => induced expression, =| repressed expression, --- binding, -+- dissociation, ..> indirect effect, -/- lost interaction, ... state change.
RBH95_07960 [acrA]/RBH95_16215 [acrA]/RBH95_16435 [acrA] --- RBH95_03380 [tolC]
lpxA -> KDO2-lipid A

Genes
RBH95_09535: N-acetylmuramoyl-L-alanine amidase [K01448; EC 3.5.1.28]
RBH95_05890: peptidylprolyl isomerase [K03767; EC 5.2.1.8]
RBH95_11160: peptidylprolyl isomerase [K03767; EC 5.2.1.8]
RBH95_07960: efflux RND transporter periplasmic adaptor subunit [K03585]
RBH95_16215: efflux RND transporter periplasmic adaptor subunit [K03585]
RBH95_16435: efflux RND transporter periplasmic adaptor subunit [K03585]
RBH95_03380: TolC family protein [K12340]
lpxA (RBH95_09015): acyl-ACP--UDP-N-acetylglucosamine O-acyltransferase [K00677; EC 2.3.1.129]
